Cell cycle organisation > cytokinesis > preprophase microtubule organization > microtubule orientation regulator (CLASP)
Ceratophyllum demersum, MapMan bin assignment (PLAZA 5.0)

Identifier: 13.4.1.4
Parent bin: Cell cycle organisation > cytokinesis > preprophase microtubule organization

Genes assigned to this bin (4):
- CDE02G1653
- CDE02G3724
- CDE08G0296
- CDE09G0867
